Selenocysteinyl-tRNA(Sec) biosynthesis in Ditibartonella apihabitans

Class: Aminoacyl-tRNA biosynthesis. Proteins placed by automatic annotation (unreviewed entries).

Sub-pathway: L-seryl-tRNA(Sec) from L-serine and tRNA(Sec)
Step 1 of 1: serine--tRNA ligase (EC 6.1.1.11). Genes: serS (BBC0178_008960, A0A1U9MAR8)
  tRNA(Ser) + L-serine + ATP = L-seryl-tRNA(Ser) + AMP + diphosphate + H(+) [RHEA:12292]
  tRNA(Sec) + L-serine + ATP = L-seryl-tRNA(Sec) + AMP + diphosphate + H(+) [RHEA:42580]

Sub-pathway: selenocysteinyl-tRNA(Sec) from L-seryl-tRNA(Sec) (bacterial route)
Step 1 of 1: L-seryl-tRNA(Sec) selenium transferase (EC 2.9.1.1). Genes: selA (BBC0178_020780, A0A1U9MDZ6)
  L-seryl-tRNA(Sec) + selenophosphate + H(+) = L-selenocysteinyl-tRNA(Sec) + phosphate [RHEA:22728]
